Organism: Trypanosoma theileri. Proteins placed by automatic annotation (unreviewed entries).

Sub-pathway: AMP from adenosine
Step 1 of 1: adenosine kinase (EC 2.7.1.20). Genes: TM35_000074050 (A0A1X0P296), TM35_000016470 (A0A1X0PBE6)
  adenosine + ATP = AMP + ADP + H(+) [RHEA:20824]

Pathway: AMP biosynthesis via salvage pathway (purine metabolism) in Trypanosoma theileri.
